Organism: Chenopodium quinoa
Source: MapMan bin assignment (PLAZA 5.0)

Genes assigned to this bin (28):
- LOC110693139 (kinesin-like protein KIN-14N)
- LOC110699493 (kinesin-like protein KIN-14Q)
- AUR62018001
- AUR62017965
- LOC110736922 (kinesin-like protein KIN-14S)
- AUR62005016
- LOC110727955 (kinesin-like protein KIN-14I)
- LOC110724207 (kinesin-like protein KIN-14E)
- AUR62024474
- AUR62010684
- LOC110707307 (kinesin-like protein KIN-14L)
- AUR62025894
- LOC110702419 (kinesin-like protein KIN-14J)
- AUR62035645
- LOC110702887 (kinesin-like protein KIN-14P)
- LOC110736805 (kinesin-like protein KIN-14I)
- LOC110703178 (kinesin-like protein KIN-14E)
- LOC110682073 (kinesin-like protein KIN-14B)
- AUR62005249
- LOC110693450 (kinesin-like protein KIN-14C)
- LOC110682107 (kinesin-like protein KIN-14R)
- AUR62012585
- AUR62037929
- LOC110737031 (kinesin-like protein KIN-14U)
- AUR62005145
- LOC110689776 (kinesin-like protein KIN-14I)
- LOC110707061 (kinesin-like protein KIN-14F)
- AUR62015634

MapMan bin: Cytoskeleton organisation > microtubular network > Kinesin microtubule-based motor protein activities > motor protein (Kinesin-14)
Identifier: 20.1.3.12
Parent bin: Cytoskeleton organisation > microtubular network > Kinesin microtubule-based motor protein activities
